Organism: Manihot esculenta
Source: CassavaCyc table of unknown date (computationally predicted pathway/genome database)

Reactions in order:
1. S-adenosyl-L-methionine + GTP + a reduced two electron carrier => (8S)-3',8-cyclo-7,8-dihydroguanosine 5'-triphosphate + L-methionine + 5'-deoxyadenosine + an oxidized electron carrier + H+ (EC 4.1.99.22)
   enzyme: GTP 3',8'-cyclase, encoded by Manes.05G022300, Manes.10G152100
2. (8S)-3',8-cyclo-7,8-dihydroguanosine 5'-triphosphate => cyclic pyranopterin phosphate + diphosphate (EC 4.6.1.17)
   enzyme: cyclic pyranopterin monophosphate synthase, encoded by Manes.05G022300, Manes.10G152100
3. cyclic pyranopterin phosphate + 2 thiocarboxylated [small subunit of molybdopterin synthase] + H2O => molybdopterin + 2 small subunit of molybdopterin synthase + 3 H+ (EC 2.8.1.12)
   enzyme: molybdopterin synthase, encoded by Manes.01G177200, Manes.03G079500
   follows step 5
4. a small subunit of molybdopterin synthase + ATP + H+ => a carboxy-adenylated [small subunit of molybdopterin synthase] + diphosphate (EC 2.7.7.80)
   enzyme: molybdopterin-synthase adenylyltransferase, encoded by Manes.03G132700, Manes.17G002000, Manes.17G054900
5. a carboxy-adenylated [small subunit of molybdopterin synthase] + a [molybdopterin synthase sulfurtransferase]-S-sulfanyl-L-cysteine + a reduced two electron carrier => a thiocarboxylated [small subunit of molybdopterin synthase] + a [molybdopterin synthase sulfurtransferase]-L-cysteine + AMP + an oxidized electron carrier + H+ (EC 2.8.1.11)
   enzyme: molybdopterin synthase sulfurtransferase, encoded by Manes.03G132700, Manes.17G054900
6. H+ + molybdopterin + ATP => adenylyl-molybdopterin + diphosphate (EC 2.7.7.75)
   enzyme: molybdopterin adenylyltransferase, encoded by Manes.11G103300
   follows step 3
7. adenylyl-molybdopterin + molybdate + H+ => MoO2-molybdopterin cofactor + AMP + H2O (EC 2.10.1.1)
   enzyme: molybdopterin molybdotransferase, encoded by Manes.11G103300
8. L-cysteine + an [L-cysteine desulfurase]-L-cysteine <=> L-alanine + an [L-cysteine desulfurase]-S-sulfanyl-L-cysteine (EC 2.8.1.7)
   enzyme: L-cysteine:[protein cysteine] sulfurtransferase, encoded by Manes.02G135300, Manes.06G165000, Manes.12G119000, Manes.13G082800

Genes (12): Manes.05G022300, Manes.10G152100, Manes.01G177200, Manes.03G079500, Manes.03G132700, Manes.17G002000, Manes.17G054900, Manes.11G103300, Manes.02G135300, Manes.06G165000, Manes.12G119000, Manes.13G082800

Pathway name: molybdenum cofactor biosynthesis

Identifier: PWY-6823
Pathway class: Molybdenum-Containing Cofactor Biosynthesis
Linked pathways: molybdopterin -> molybdenum cofactor biosynthesis
Evidence in the reference record: experimental

Summary (from the reference record of this pathway):
General Background The transition element molybdenum (Mo) has been long known as an essential micronutrient across the kingdoms of plants, animals, fungi and bacteria. However, molybdate itself is catalytically inactive and, with the exception of bacterial nitrogenase, needs to be activated through complexation by a special cofactor. There are several molybdenum cofactors, including molybdopterin (MPT), guanylyl molybdenum cofactor (MGD), cytidylyl molybdenum cofactor, or others [PMID 1587808]. The chemical nature and biosynthesis of molybdenum cofactors have been investigated in detail in bacteria [PMID 7836363, 8514783, 8514782, 1587808, 14761975] and plants [PMID 16669776, 16784786, 12147719, 16234918, 9421926]. All of the different cofactors are synthesized from molybdopterin (MPT). The variability of the molybdenum cofactors found in bacteria is achieved by the attachment of GMP, AMP, IMP, or CMP to the phosphate group of MPT. The MPT structure is conserved in all organisms and it has been demonstrated that its biosynthesis is preserved in bacteria and plants alike. It is produced from GTP via cyclic pyranopterin monophosphate (precursor Z) in two steps catalyzed by cyclic pyranopterin monophosphate synthase and molybdopterin synthase [PMID 7890743]. The small subunits of MPT synthases from different organisms (such as the bacterial MoaD protein) contain a double glycine motif at the C terminus. The free carboxylate group of the terminal glycine is activated by an accessory protein (MoeB in bacteria, MOCS3 in humans and Cnx5 in plants) to a carboxy-adenylate form, which is then sulfurylated by a sulfurase, resulting in a thiocarboxylate. Each small subunit in the complex donates the sulfur atom of the thiocarboxylate to cyclic pyranopterin monophosphate, resulting in formation of molybdopterin [PMID 11459846]. The insertion of Mo into molybdopterin, forming the biologically active prosthetic group, is catalyzed in eukaryotes by a multifunctional two-domain protein. The protein first activates molybdopterin to adenylyl-molybdopterin [PMID 15504727, 9341109, 11554796, 12590921, 10823911] and then inserts molybdate into the cofactor in a step that involves AMP cleavage [PMID 16636046, 15504727]. In a somewhat analogous manner, in Escherichia coli the MoeA protein mediates ligation of Mo to molybdopterin while the MogA protein enhances this process in an ATP-dependent manner [PMID 17198377]. The insertion of Mo coincides with the release of copper bound to the molybdopterin dithiolate sulfur [PMID 15306815] which seems to play a more stabilizing role of MPT-AMP than being actively involved in Mo insertion [PMID 16636046]. About This Pathway A difference between the prokaryotic and eukaryotic pathways occurs early in the pathway. In the bacterial pathway, the cysteine desulfurase (IscS) transfers a sulfur atom from L-cysteine directly to the small subunit of the MPT synthase, MoaD. In the eukaryotic pathway the sulfur from L-cysteine is first transferred to a cysteine desulfurylase (NFS1) [PMID 18650437], which transfers it to the sulfurylase domain of MOCS3. The latter transfers the sulfur to the small subunit of the molybdopterin synthase. Other differences between the two pathways are at the enzyme level. Some of the eukaryotic enzymes are fusion proteins with two functional domains, each catalyzing a different step in the pathway, while the bacterial proteins are single domain enzymes and catalyze only a single step.
